# Photosynthesis > calvin cycle > ribulose-1,5-bisphosphat carboxylase/oxygenase (RuBisCo) activity > RuBisCo assembly

Organism: Chenopodium quinoa
Source: MapMan bin assignment (MapMan store resource 546)

Photosynthesis > calvin cycle > ribulose-1,5-bisphosphat carboxylase/oxygenase (RuBisCo) activity > RuBisCo assembly > CPN60 chaperonin heterodimer (10):
aur62020851-ra, aur62018567-ra, aur62022174-ra, aur62025725-ra, aur62022776-ra, aur62031879-ra, aur62017477-ra, aur62029228-ra, aur62001281-ra, aur62037798-ra

Photosynthesis > calvin cycle > ribulose-1,5-bisphosphat carboxylase/oxygenase (RuBisCo) activity > RuBisCo assembly > auxiliary co-chaperone (CPN20) (4):
aur62014288-ra aur62028287-ra aur62034147-ra aur62025283-ra

Photosynthesis > calvin cycle > ribulose-1,5-bisphosphat carboxylase/oxygenase (RuBisCo) activity > RuBisCo assembly > auxiliary co-chaperone (CPN10) (2):
aur62013788-ra, aur62023368-ra

Photosynthesis > calvin cycle > ribulose-1,5-bisphosphat carboxylase/oxygenase (RuBisCo) activity > RuBisCo assembly > assembly factor (RbcX) (4):
aur62000123-ra aur62012751-ra aur62019304-ra aur62021907-ra

Photosynthesis > calvin cycle > ribulose-1,5-bisphosphat carboxylase/oxygenase (RuBisCo) activity > RuBisCo assembly > assembly factor (RAF1) (2):
- aur62004874-ra
- aur62037607-ra

Photosynthesis > calvin cycle > ribulose-1,5-bisphosphat carboxylase/oxygenase (RuBisCo) activity > RuBisCo assembly > assembly factor (BSD2) (2):
- aur62013357-ra
- aur62011130-ra

Identifier: 1.2.1.2
Parent bin: Photosynthesis > calvin cycle > ribulose-1,5-bisphosphat carboxylase/oxygenase (RuBisCo) activity
Child terms with annotated genes: Photosynthesis > calvin cycle > ribulose-1,5-bisphosphat carboxylase/oxygenase (RuBisCo) activity > RuBisCo assembly > CPN60 chaperonin heterodimer (10); Photosynthesis > calvin cycle > ribulose-1,5-bisphosphat carboxylase/oxygenase (RuBisCo) activity > RuBisCo assembly > auxiliary co-chaperone (CPN20) (4); Photosynthesis > calvin cycle > ribulose-1,5-bisphosphat carboxylase/oxygenase (RuBisCo) activity > RuBisCo assembly > auxiliary co-chaperone (CPN10) (2); Photosynthesis > calvin cycle > ribulose-1,5-bisphosphat carboxylase/oxygenase (RuBisCo) activity > RuBisCo assembly > assembly factor (RbcX) (4); Photosynthesis > calvin cycle > ribulose-1,5-bisphosphat carboxylase/oxygenase (RuBisCo) activity > RuBisCo assembly > assembly factor (RAF1) (2); Photosynthesis > calvin cycle > ribulose-1,5-bisphosphat carboxylase/oxygenase (RuBisCo) activity > RuBisCo assembly > assembly factor (BSD2) (2)
